chitin degradation II (Vibrio)

Organism: Kalanchoe laxiflora
Source: KlaxifloraCyc enzyme list, placed on PMN pathways by enzyme name (computationally predicted pathway/genome database)

Identifier: PWY-6902
Pathway class: Chitin Degradation; Glycan Pathways
Evidence in the reference record: computational

Summary (from the reference record of this pathway):
General Background Chitin is the second most abundant biologically produced polymer (cellulose is the most abundant). Chitin is found in the cell walls of fungi, yeast and green algae, as well as the exoskeletons of crustaceans (including planktonic types) and insects. In the marine environment chitin is an abundant polysaccharide that is a source of carbon and nitrogen for marine organisms. Its degradation by several genera of marine chitinolytic bacteria is part of the cycling of nutrients in ocean water. In addition to ocean water, chitinase genes have been identified in bacteria from freshwater and saline lakes, estuaries, and soil. Within bacteria, the ability to degrade chitin appears to be limited to the Proteobacteria, Bacteroidetes, Actinobacteria and Firmicutes (in [PMID 17933912] and reviewed in [PMID 21607543]). Some bacterial species have been shown to contain multiple chitinase genes to efficiently utilize different forms of chitin and some of its by-products [PMID 16535505]. Chitin degradation is also important in the terrestrial environment where it is degraded by chitinolytic enzymes in plants, fungi, insects and mammals, as well as other bacteria. The pathway shown here is the beginning of the chitin catabolic pathway as studied in the family Vibrionaceae (the later part of the pathway is described in chitin derivatives degradation. However, since the enzymes EC 3.2.1.14, chitinase and EC 3.2.1.52, β-N-acetylhexosaminidase are also found in many other organisms, this segment of the pathway is potentially present in a wide taxonomic range. About This Pathway The chitin catabolic pathway has been studied in species of the genus Vibrio [PMID 1761533, 11850417, 17933912, 19553519]. The proposed pathway shown here for Vibrio cholerae and Vibrio furnissii involves a core set of genes that appear to be conserved in members of the family Vibrionaceae. The predicted gene functions are based on a combination of biochemical evidence in Vibrio species, microarray expression data, experimental evidence, and bioinformatic predictions [PMID 17933912]. Overall, chitin utilization is a highly complex process that has been divided into several stages (sensing, attachment, extracellular degradation, uptake and catabolism) and involves many genes [PMID 14699052, 14983042]. The overall pathway spans the extracellular space, periplasm, and cytosol. This pathway shows reactions that can occur in the extracellular space and periplasm, as proposed and summarized in [PMID 17933912]. The cytosolic reactions are shown in pathway chitin derivatives degradation as indicated by the pathway link. Several extracellular chitinases break down the chitin polymer into chitodextrins greater than two residues in length (N-acetyl-D-glucosamine oligosaccharides, GlcNAcn) [PMID 9791107, 14983042, 16535505]. These oligosaccharides are transported into the periplasm via a specific outer membrane known as chitoporin [PMID 10913115]. Any GlcNAc monomers (N-acetyl-D-glucosamine) or GlcNAc dimers (N,N'-diacetylchitobiose) are believed to enter via nonspecific outer membrane porins (not shown) [PMID 17933912]. In the periplasm, chitodextrinases [PMID 8969204] and β-N-acetylglucosaminidases [PMID 8969205] degrade the GlcNAc oligosaccharides to monomers and dimers. The dimer (N,N'-diacetylchitobiose) is transported across the inner membrane into the cytosol by an ABC-type transporter (as shown in pathway chitin derivatives degradation) [PMID 14699052, 8969203, 17933912]. The monomer (N-acetyl-D-glucosamine) can be transported across the inner membrane into the cytosol with concomitant phosphorylation to N-acetyl-D-glucosamine 6-phosphate by a PTSGlcNAc transporter (as shown in pathway chitin derivatives degradation) [PMID 8969209, 14699052, 17933912]. The Vibrio furnissii GlcNAc/Glc PTS permease has been partially characterized [PMID 8969209]. Although not shown in this pathway, it has been suggested that because some forms of natural chitin can contain deacetylated residues (see chitin deacetylase and [PMID 16878976]) partially deacetylated chitooligosaccharides might also be found in the periplasm ([PMID 17933912]). For example, the disaccharide GlcNAc-GlcN (N-acetyl-β-D-glucosaminyl-(1→4)-D-glucosamine) was proposed to be catabolized in the periplasm by a deacetylase (VC1280) [PMID 17933912]. However, the VC1280 enzyme (see chitin oligosaccharide deacetylase) was shown by [PMID 17884842] to be secreted into the extracellular medium. It was specific for the penultimate GlcNAc moiety at the nonreducing end of chitooligosaccharides, but its action on substrate GlcNAc-GlcN was not experimentally tested. If the proposed product (GlcN)2 (chitobiose) is present in the periplasm, it could undergo PTS transport into the cytosol with concomitant phosphorylation [PMID 14983042, 17933912] as shown in pathway chitin derivatives degradation. Some other Vibrio species such as Vibrio parahaemolyticus and Vibrio alginolyticus, contain a gene that encodes an extracellular chitin disaccharide deacetylase, EC 3.5.1.105 (see chitin oligosaccharide deacetylase and chitin disaccharide deacetylase for these organisms, respectively). These enzymes hydrolyze the acetamide bond at the reducing end residue of N,N'-diacetylchitobiose (the major hydrolysis product of extracellular chitinase) to produce extracellular GlcNAc-GlcN (N-acetyl-β-D-glucosaminyl-(1→4)-D-glucosamine). This latter compound has been shown in Vibrio parahaemolyticus to be a specific inducer of chitinolytic enzyme synthesis and also a chemotactic attractant in these organisms [PMID 19553519, 21575022]. Carnivorous Plants A few plants have specialized their physiology to consume and digest insects as a source of nutrients [PMID 20009546]. Several species of carnivorous plants are known, including Nepenthes, popularly known as the pitcher plant. These plants produce pitchers, specialized morphological adaptations geared to trap, retain and digest insects [PMID 21135573]. The pitchers contain a highly acidic fluid rich in digestive enzymes. Studies have shown that when a prey is trapped the pH in the pitcher fluid drops due to the activity of proton pumps [PMID 11525511]. Several enzymes have been reported in the pitcher fluid, including β-D-xylosidase, β-1,3-glucanase and chitinases. The chitinases are essential for the degradation of the hard chitin exteriors of the insect prey [PMID 18183948].

Reactions in order:
1. chitin + H2O => 2 chitodextrin (EC 3.2.1.14; 3.2.1.14-RXN)
   enzyme: endochitinase, encoded by Kalax.0856s0018, Kalax.0018s0074, Kalax.0099s0050, Kalax.0224s0055, Kalax.0215s0031, Kalax.0872s0004, Kalax.0872s0009, Kalax.0277s0031, Kalax.0395s0005, Kalax.0372s0031, Kalax.0513s0024, Kalax.0107s0085, Kalax.0938s0003, Kalax.0239s0015, Kalax.0303s0020, Kalax.0871s0007, Kalax.0027s0107, Kalax.1189s0004, Kalax.1515s0001, Kalax.2140s0001, Kalax.1387s0005, Kalax.0646s0018, Kalax.0529s0016, Kalax.0655s0002, Kalax.0655s0004, Kalax.0655s0007, Kalax.0066s0094, Kalax.0206s0058, Kalax.0109s0046, Kalax.0109s0051, Kalax.0120s0021, Kalax.0020s0136, Kalax.0139s0025, Kalax.1163s0004, Kalax.0013s0045, Kalax.0013s0102, Kalax.0943s0007, Kalax.0067s0103, Kalax.0017s0173, Kalax.0199s0059, Kalax.2023s0001, Kalax.0029s0023
2. a chitodextrin [out] => a chitodextrin [in] (TRANS-RXN-323)
   no enzyme is linked to this step in the database
3. a chitodextrin + n H2O => n N,N'-diacetylchitobiose + N,N',N''-triacetylchitotriose (EC 3.2.1.202; RXN-12623)
   no enzyme is linked to this step in the database
4. N,N',N''-triacetylchitotriose + H2O => N,N'-diacetylchitobiose + N-acetyl-D-glucosamine (EC 3.2.1.52; RXN-12626)
   no enzyme is linked to this step in the database
5. N,N'-diacetylchitobiose + H2O => 2 N-acetyl-D-glucosamine (EC 3.2.1.52; RXN-12625)
   no enzyme is linked to this step in the database
   follows step 3

Genes (42): Kalax.0856s0018, Kalax.0018s0074, Kalax.0099s0050, Kalax.0224s0055, Kalax.0215s0031, Kalax.0872s0004, Kalax.0872s0009, Kalax.0277s0031, Kalax.0395s0005, Kalax.0372s0031, Kalax.0513s0024, Kalax.0107s0085, Kalax.0938s0003, Kalax.0239s0015, Kalax.0303s0020, Kalax.0871s0007, Kalax.0027s0107, Kalax.1189s0004, Kalax.1515s0001, Kalax.2140s0001, Kalax.1387s0005, Kalax.0646s0018, Kalax.0529s0016, Kalax.0655s0002, Kalax.0655s0004, Kalax.0655s0007, Kalax.0066s0094, Kalax.0206s0058, Kalax.0109s0046, Kalax.0109s0051, Kalax.0120s0021, Kalax.0020s0136, Kalax.0139s0025, Kalax.1163s0004, Kalax.0013s0045, Kalax.0013s0102, Kalax.0943s0007, Kalax.0067s0103, Kalax.0017s0173, Kalax.0199s0059, Kalax.2023s0001, Kalax.0029s0023
